Phosphatidylglycerol biosynthesis in Mageeibacillus indolicus UPII9-5

Class: Phospholipid metabolism. Proteins placed by automatic annotation (unreviewed entries).

Sub-pathway: phosphatidylglycerol from CDP-diacylglycerol
Step 1 of 2: CDP-diacylglycerol--glycerol-3-phosphate 1-phosphatidyltransferase (EC 2.7.8.5). Genes: pgsA (HMPREF0868_0635, D3R1A0)
  a CDP-1,2-diacyl-sn-glycerol + sn-glycerol 3-phosphate = a 1,2-diacyl-sn-glycero-3-phospho-(1'-sn-glycero-3'-phosphate) + CMP + H(+) [RHEA:12593]

Not placed at a step:
Other members. Genes: HMPREF0868_1132 (D3R2L0)
